# PCL1 targets

Organism: Arabidopsis thaliana
Source: PlantRegMap
Method: promoter scan with the factor's binding motif, no further support

Genes with the motif in their promoter (239):
A/N-InvA, AAE18, ABCF5, APS1, APT2, ARLA1D, ARPC4, AT1G01350, AT1G01500, AT1G01725, AT1G03140, AT1G03150, AT1G03365, AT1G03982, AT1G06002, AT1G07840, AT1G12451, AT1G14560, AT1G17790, AT1G19025, AT1G19970, AT1G19980, AT1G20360, AT1G20530, AT1G23770,
AT1G24388, AT1G25370, AT1G28040, AT1G29660, AT1G29700, AT1G29710, AT1G30740, AT1G31620, AT1G33415, AT1G38065, AT1G41875, AT1G44414, AT1G49690, AT1G50350, AT1G52640, AT1G52650, AT1G53780, AT1G56165, AT1G57710, AT1G60200, AT1G61280, AT1G61640, AT1G62880, AT1G63570, AT1G68140,
AT1G69430, AT1G72140, AT1G73090, AT1G74929, AT1G75150, AT1G80700, AT1G80810, AT2G03610, AT2G04063, AT2G04440, AT2G04850, AT2G11522, AT2G15710, AT2G19340, AT2G19350, AT2G21120, AT2G22370, AT2G22380, AT2G24513, AT2G25430, AT2G27390, AT2G27680, AT2G29679, AT2G34160, AT2G36160,
AT2G40390, AT2G40450, AT2G42490, AT2G44670, AT2G45406, AT3G07910, AT3G09405, AT3G10440, AT3G12460, AT3G13880, AT3G15010, AT3G18450, AT3G21465, AT3G22710, AT3G24530, AT3G26550, AT3G27860, AT3G43250, AT3G43420, AT3G46080, AT3G46310, AT3G49770, AT3G51530, AT3G52742, AT3G53220,
AT3G57062, AT3G59068, AT3G59590, AT3G60050, AT3G60060, AT3G60176, AT3G62285, AT3G63070, AT4G00500, AT4G00670, AT4G00920, AT4G01703, AT4G02750, AT4G04580, AT4G08073, AT4G12130, AT4G12700, AT4G14060, AT4G18335, AT4G22840, AT4G22850, AT4G22960, AT4G23330, AT4G26210, AT4G27654,
AT4G28005, AT4G28010, AT4G28706, AT4G29090, AT4G29620, AT4G31050, AT4G31280, AT4G35500, AT4G38710, AT4G39110, AT5G03060, AT5G04045, AT5G04320, AT5G05250, AT5G05820, AT5G07970, AT5G10290, AT5G10890, AT5G12880, AT5G20225, AT5G20310, AT5G22840, AT5G24490, AT5G26262, AT5G28740,
AT5G28750, AT5G28820, AT5G34870, AT5G38460, AT5G44150, AT5G46310, AT5G48320, AT5G48750, AT5G50040, AT5G53850, AT5G54100, AT5G55680, AT5G58980, AT5G58990, AT5G63135, AT5G66817, AT5G67170, ATL5, ATMG00490, ATMG00500, ATMG00680, ATMG01250, AtMT4b, ATRBP45C, ATSRL1,
BAN, BCB, BGLU28, BZO2H3, CDR1, CGL1, CHC1, CHY1, CIP4.1, CIPK9, CML30, CNGC10, COL3, CPI1, CRK24, CSLA10, CYP79A3P, ECT6, ERG28, FOLT1, FRS4, hemb2, HHP3, HSD5, LCB1,
LEW3, LLG2, MEE53, MEE60, MIND, MIOX2, MIR159c, MIRO3, mMDH2, MOS2, NF-YC2, NHL12, NIG1, NRT2.7, PHT1;9, PMAT2, PSD2, PUM4, RLP12, SAR1, SCY2, SDP6, SETH2, SFR2, SQE2,
SUC6, SUC8, SYP61, Toc90, TRM20, UBC23, UBP20, UBP22, UBP8, UGT73B5, UGT85A1, UNG, VEL1, ZFP10

Transcription factor gene: AT3G46640
Family: G2-like
Product: Homeodomain-like superfamily protein
